Isoleucine, leucine, valine biosynthesis in Methylovulum psychrotolerans HV10 M2

Genome GCF_002209385.1 (Gammaproteobacteria); 10 of 11 orthologous groups present.

- IlvA, Threonine deaminase (COG1171; EC 4.3.1.19): CEK71_RS03470 (WP_088618080.1, 507 aa)
- IlvB, Acetolactate synthase large subunit (COG0028; EC 2.2.1.6): CEK71_RS09305 (WP_088619133.1, 581 aa)
- IlvH, Acetolactate synthase small subunit (COG0440; EC 2.2.1.6): CEK71_RS09310 (WP_088619134.1, 163 aa)
- IlvC, Ketol-acid reductoisomerase (COG0059; EC 1.1.1.86): CEK71_RS09315 (WP_088619135.1, 338 aa)
- IlvD, Dihydroxyacid dehydratase (COG0129; EC 4.2.1.9): CEK71_RS11670 (WP_088619550.1, 565 aa), CEK71_RS12290 (WP_088619664.1, 606 aa)
- LeuA, Isopropylmalate synthase (COG0119; EC 2.3.3.13): CEK71_RS01040 (WP_088617643.1, 547 aa), CEK71_RS02140 (WP_088617843.1, 514 aa), CEK71_RS06530 (WP_157679030.1, 527 aa), CEK71_RS18900 (WP_088621694.1, 374 aa)
- LeuC, 3-isopropylmalate dehydratase large subunit (COG0065; EC 4.2.1.33): CEK71_RS02570 (WP_088617919.1, 470 aa)
- LeuD, 3-isopropylmalate dehydratase small subunit (COG0066; EC 4.2.1.33): CEK71_RS02560 (WP_088621478.1, 211 aa)
- IlvE, Branched-chain amino acid aminotransferase (COG0115; EC 2.6.1.42): CEK71_RS11940 (WP_088619600.1, 280 aa), CEK71_RS13335 (WP_088619847.1, 307 aa), CEK71_RS17185 (WP_088620530.1, 282 aa)
- AspB, Alanine aminotransferase (COG0436; EC 2.6.1.2): CEK71_RS05080 (WP_088618371.1, 400 aa), CEK71_RS05565 (WP_088618456.1, 393 aa), CEK71_RS10845 (WP_088619400.1, 394 aa), CEK71_RS15905 (WP_088620297.1, 388 aa)
Not found in this genome: TyrB (COG1448)
